DNA damage response > nucleotide excision repair (NER) > transcription-coupled nucleotide excision repair (TC-NER) > DNA repair protein (CSB/ERCC6)
Medicago truncatula, MapMan bin assignment (PLAZA 5.0)

Identifier: 14.6.2.2
Parent bin: DNA damage response > nucleotide excision repair (NER) > transcription-coupled nucleotide excision repair (TC-NER)

Genes assigned to this bin (1):
- Medtr1g069755
